# Paenibacillus larvae subsp. larvae Eric_V

Carbohydrate-active enzymes of this genome, by CAZy family (locus or protein name [GenBank protein]).
Taxonomy ID: 147375
Lineage: cellular organisms; Bacteria; Bacillati; Bacillota; Bacilli; Caryophanales; Paenibacillaceae; Paenibacillus; Paenibacillus larvae
Glycoside Hydrolases (GH) in 30 proteins; GlycosylTransferases (GT) in 49 proteins; Polysaccharide Lyases (PL) in 1 proteins; Carbohydrate Esterases (CE) in 12 proteins; Auxiliary Activitys (AA) in 2 proteins; Carbohydrate-Binding Modules (CBM) in 20 proteins

GH1
  ERICV_02701 (BglC) [QHZ51823.1]
GH3
  ERICV_03741 [QHZ52838.1]
GH4
  ERICV_04429 [QHZ53475.1]
  ERICV_01201 (MelA) [QHZ50372.1]
GH13
  ERICV_02815 (TreA) [QHZ51937.1]
  ERICV_01361 (fragment) [QHZ50524.1]
GH15
  ERICV_00604 [QHZ49790.1]
GH18
  ERICV_03751 (Chia1_2) (fragment) [QHZ52848.1]
  ERICV_03750 (Chia1_1) (fragment) [QHZ52847.1]
  ERICV_00442 (ChiD) (fragment) [QHZ49640.1]
  ERICV_04103 [QHZ53171.1]
  ERICV_01154 (ChiA) [QHZ50327.1]
GH23
  ERICV_05160 [QHZ54144.1]
  ERICV_01092 [QHZ50265.1]
  ERICV_03517 [QHZ52620.1]
GH38
  ERICV_04066 [QHZ53153.1]
  ERICV_04064 [QHZ53151.1]
GH73
  ERICV_04966 [QHZ53951.1]
GH84
  ERICV_02493 (NagJ) [QHZ51632.1]
GH85+CBM32
  ERICV_02972 [QHZ52089.1]
GH88
  ERICV_03382 (UgL) [QHZ52493.1]
GH125
  ERICV_04065 [QHZ53152.1]
GH126
  ERICV_03943 [QHZ53034.1]
GH170
  ERICV_01582 [QHZ50740.1]
GH171
  ERICV_00370 (fragment) [QHZ49573.1]
GHnc
  ERICV_04297 [QHZ53348.1]
  ERICV_04187 [QHZ53252.1]
GT2
  ERICV_04948 [QHZ53936.1]
  ERICV_01797 [QHZ50950.1]
  ERICV_01403 (YkoT) [QHZ50564.1]
  ERICV_00313 [QHZ49523.1]
  ERICV_04008 [QHZ53098.1]
  ERICV_00994 [QHZ50169.1]
  ERICV_03921 [QHZ53012.1]
  ERICV_00993 (HyaD) [QHZ50168.1]
  ERICV_03918 [QHZ53009.1]
  ERICV_02205 [QHZ51351.1]
  ERICV_00505 (fragment) [QHZ49694.1]
  ERICV_01580 [QHZ50738.1]
  ERICV_03919 [QHZ53010.1]
  ERICV_01022 [QHZ50196.1]
  ERICV_00585 [QHZ49773.1]
  ERICV_03917 [QHZ53008.1]
  ERICV_01371 (fragment) [QHZ50532.1]
GT2+GT2
  ERICV_04941 [QHZ53929.1]
GT4
  ERICV_04945 (Ypjh_2) [QHZ53933.1]
  ERICV_04938 [QHZ53926.1]
  ERICV_04947 [QHZ53935.1]
  ERICV_04939 [QHZ53927.1]
  ERICV_04932 (WscE) [QHZ53920.1]
  ERICV_01815 (Ypjh_1) [QHZ50968.1]
  ERICV_04053 (CotsA) [QHZ53140.1]
  ERICV_02515 [QHZ51653.1]
  ERICV_02517 [QHZ51655.1]
  ERICV_03926 [QHZ53017.1]
  ERICV_01293 [QHZ50461.1]
GT5
  ERICV_01908 (GlgA) [QHZ51058.1]
GT8
  ERICV_02648 [QHZ51770.1]
GT26
  ERICV_01228 (TarA) [QHZ50399.1]
GT28
  ERICV_04908 (Ugtp1) [QHZ53896.1]
  ERICV_00354 (UgtP) [QHZ49557.1]
  ERICV_03482 (MurG) [QHZ52585.1]
  ERICV_02637 [QHZ51759.1]
  ERICV_02695 (fragment) [QHZ51817.1]
  ERICV_00583 (Ugtp2) [QHZ49771.1]
GT39
  ERICV_00705 [QHZ49886.1]
GT51
  ERICV_04796 (PbpG) [QHZ53804.1]
  ERICV_02077 (Pbpf2) [QHZ51225.1]
  ERICV_00310 (Pbpf1) [QHZ49520.1]
  ERICV_02231 (PbpA) [QHZ51377.1]
GT84+GH189+GH94
  ERICV_01880 (NdvB) [QHZ51030.1]
GT119
  ERICV_03483 (Spove2) [QHZ52586.1]
  ERICV_02239 (FtsW) [QHZ51385.1]
  ERICV_02821 (Spove1) [QHZ51943.1]
  ERICV_03830 [QHZ52925.1]
  ERICV_01110 [QHZ50283.1]
PL8
  ERICV_03380 [QHZ52491.1]
CE4
  ERICV_04695 (PdaB) [QHZ53714.1]
  ERICV_04122 [QHZ53190.1]
  ERICV_03549 [QHZ52650.1]
  ERICV_02426 [QHZ51569.1]
  ERICV_02538 (Yhen2_2) [QHZ51675.1]
  ERICV_00528 (Yhen2_1) [QHZ49717.1]
  ERICV_04503 [QHZ53547.1]
  ERICV_02657 [QHZ51779.1]
  ERICV_01007 [QHZ50182.1]
  ERICV_04400 (Yhen1) [QHZ53446.1]
CE9
  ERICV_01013 (NagA) [QHZ50187.1]
CE14
  ERICV_01814 (YpjG) [QHZ50967.1]
AA10+CBM5
  ERICV_02316 (Gbpa2_7) [QHZ51462.1]
AA10+CBM5+CBM5
  ERICV_01937 (Gbpa1) [QHZ51087.1]
CBM5
  ERICV_01789 (Gbpa2_5) (fragment) [QHZ50944.1]
  ERICV_00409 (Gbpa2_2) [QHZ49612.1]
CBM13
  ERICV_00872 (Gbpa2_3) [QHZ50049.1]
  ERICV_01788 (Gbpa2_4) [QHZ50943.1]
  ERICV_03287 [QHZ52398.1]
  ERICV_01791 (Gbpa2_6) [QHZ50946.1]
  ERICV_02091 [QHZ51239.1]
  ERICV_02910 [QHZ52029.1]
  ERICV_00415 [QHZ49618.1]
  ERICV_01952 (fragment) [QHZ51102.1]
CBM48+GH13
  ERICV_01905 (GlgB) [QHZ51055.1]
CBM50
  ERICV_01555 [QHZ50713.1]
  ERICV_03040 [QHZ52154.1]
  ERICV_01373 (Lysm_1) [QHZ50534.1]
  ERICV_02104 [QHZ51251.1]
  ERICV_02179 [QHZ51326.1]
CBM50+CBM50
  ERICV_03812 (Lysm_2) [QHZ52907.1]